A KEGG organism pathway
Organism: Acinetobacter portensis (Prokaryotes > Bacteria > other Gammaproteobacteria > Acinetobacter)
The steps and any description are KEGG's general ones. This genome's genes are matched to them by orthology.

Reaction sequence 1
1) L-Serine <=> O-Acetyl-L-serine. L-Serine + Acetyl-CoA <=> O-Acetyl-L-serine + CoA (R00586, EC 2.3.1.30). Catalysed by serine O-acetyltransferase: MZO21_04645, cysE (MZO21_05585).
2) O-Acetyl-L-serine + Hydrogen sulfide => L-Cysteine. O-Acetyl-L-serine + Hydrogen sulfide <=> L-Cysteine + Acetate (R00897, EC 2.5.1.47). Catalysed by cysteine synthase: cysK (MZO21_06255).

Reaction sequence 2 (genes listed for only part of it)
1) L-Aspartate => 4-Phospho-L-aspartate. ATP + L-Aspartate <=> ADP + 4-Phospho-L-aspartate (R00480, EC 2.7.2.4). Catalysed by aspartate kinase: MZO21_05320.
2) 4-Phospho-L-aspartate => L-Aspartate 4-semialdehyde. L-Aspartate 4-semialdehyde + Orthophosphate + NADP+ <=> 4-Phospho-L-aspartate + NADPH + H+ (R02291, EC 1.2.1.11). Catalysed by aspartate-semialdehyde dehydrogenase: asd (MZO21_01940).
3) L-Aspartate 4-semialdehyde <=> L-Homoserine. L-Homoserine + NAD+ <=> L-Aspartate 4-semialdehyde + NADH + H+ (R01773, EC 1.1.1.3). Catalysed by homoserine dehydrogenase: MZO21_11630. Alternatively: L-Homoserine + NADP+ <=> L-Aspartate 4-semialdehyde + NADPH + H+ (R01775, EC 1.1.1.3). Catalysed by homoserine dehydrogenase: MZO21_11630.
4) L-Homoserine <=> O-Succinyl-L-homoserine. Succinyl-CoA + L-Homoserine <=> CoA + O-Succinyl-L-homoserine (R01777, EC 2.3.1.46). Catalysed by homoserine O-acetyltransferase/O-succinyltransferase: MZO21_10685.
5) O-Succinyl-L-homoserine => L-Cystathionine. Reaction R03260. No gene is listed for this step.
6) From the product of step 3: L-Homoserine => O-Phospho-L-homoserine. Reaction R01771. No gene is listed for this step.
7) O-Phospho-L-homoserine => L-Cystathionine. Reaction R13363. No gene is listed for this step.
8) L-Cystathionine => L-Homocysteine. L-Cystathionine + H2O <=> L-Homocysteine + Ammonia + Pyruvate (R01286, EC 4.4.1.13). Catalysed by cysteine-S-conjugate beta-lyase: MZO21_01650.
9) L-Homocysteine => L-Methionine. 5-Methyltetrahydrofolate + L-Homocysteine <=> Tetrahydrofolate + L-Methionine (R00946, EC 2.1.1.13). Catalysed by 5-methyltetrahydrofolate--homocysteine methyltransferase: metH (MZO21_03875). Alternatively: 5-Methyltetrahydropteroyltri-L-glutamate + L-Homocysteine <=> Tetrahydropteroyltri-L-glutamate + L-Methionine (R04405, EC 2.1.1.14). Catalysed by 5-methyltetrahydropteroyltriglutamate--homocysteine methyltransferase: MZO21_04105.

Reaction sequence 3 (genes listed for only part of it)
1) L-Methionine => S-Adenosyl-L-methionine. Orthophosphate + Diphosphate + S-Adenosyl-L-methionine <=> ATP + L-Methionine + H2O (R00177, EC 2.5.1.6). Catalysed by S-adenosylmethionine synthetase: metK (MZO21_06880).
2) S-Adenosyl-L-methionine => S-Adenosyl-L-homocysteine. Reaction R04858. No gene is listed for this step.
3) S-Adenosyl-L-homocysteine => L-Homocysteine. S-Adenosyl-L-homocysteine + H2O <=> Adenosine + L-Homocysteine (R00192, EC 3.13.2.1). Catalysed by adenosylhomocysteinase: ahcY (MZO21_04475).
4) L-Serine + L-Homocysteine => L-Cystathionine. Reaction R01290. No gene is listed for this step.

Further reactions
* 5'-Methylthioadenosine => 5-Methylthio-D-ribose. 5'-Methylthioadenosine + H2O <=> Adenine + 5-Methylthio-D-ribose (R01401, EC 3.2.2.9). Catalysed by adenosylhomocysteine nucleosidase: MZO21_00135.
* 5'-Methylthioadenosine => S-Methyl-5-thio-D-ribose 1-phosphate. 5'-Methylthioadenosine + Orthophosphate <=> Adenine + S-Methyl-5-thio-D-ribose 1-phosphate (R01402, EC 2.4.2.28). Catalysed by 5'-methylthioadenosine phosphorylase: mtnP (MZO21_13515); purine-nucleoside/S-methyl-5'-thioadenosine phosphorylase / adenosine deaminase: pgeF (MZO21_09155).
* S-Adenosyl-L-homocysteine => S-Ribosyl-L-homocysteine. S-Adenosyl-L-homocysteine + H2O <=> S-Ribosyl-L-homocysteine + Adenine (R00194, EC 3.2.2.9). Catalysed by adenosylhomocysteine nucleosidase: MZO21_00135.
* Methanethiol => L-Methionine. O-Acetyl-L-homoserine + Methanethiol <=> L-Methionine + Acetate (R00651, EC 2.5.1.49). Catalysed by O-acetylhomoserine (thiol)-lyase: MZO21_01035.
* L-Homoserine => O-Acetyl-L-homoserine. Acetyl-CoA + L-Homoserine <=> CoA + O-Acetyl-L-homoserine (R01776, EC 2.3.1.31). Catalysed by homoserine O-acetyltransferase/O-succinyltransferase: MZO21_10685.
* O-Acetyl-L-homoserine => L-Homocysteine. O-Acetyl-L-homoserine + Hydrogen sulfide <=> L-Homocysteine + Acetate (R01287, EC 2.5.1.49). Catalysed by O-acetylhomoserine (thiol)-lyase: MZO21_01035.
* O-Acetyl-L-homoserine => L-Homocysteine. O-Acetyl-L-homoserine + Thiosulfate + Thioredoxin + H+ <=> L-Homocysteine + Sulfite + Thioredoxin disulfide + Acetate (R02026). Catalysed by O-acetylhomoserine (thiol)-lyase: MZO21_01035.
* 2-Oxobutanoate <=> (S)-2-Aminobutanoate. (S)-2-Aminobutanoate + 2-Oxoglutarate <=> 2-Oxobutanoate + L-Glutamate (R10991, EC 2.6.1.42). Catalysed by branched-chain amino acid aminotransferase: MZO21_10310.
* (S)-2-Aminobutanoate => gamma-L-Glutamyl-L-2-aminobutyrate. ATP + L-Glutamate + (S)-2-Aminobutanoate <=> ADP + Orthophosphate + gamma-L-Glutamyl-L-2-aminobutyrate (R10993, EC 6.3.2.2). Catalysed by glutamate---cysteine ligase: gshA (MZO21_00465).
* gamma-L-Glutamyl-L-2-aminobutyrate => Ophthalmate. ATP + gamma-L-Glutamyl-L-2-aminobutyrate + Glycine <=> ADP + Orthophosphate + Ophthalmate (R10994, EC 6.3.2.3). Catalysed by glutathione synthase: gshB (MZO21_00585).
* O-Succinyl-L-homoserine => L-Homocysteine. O-Succinyl-L-homoserine + Hydrogen sulfide <=> L-Homocysteine + Succinate (R01288, EC 2.5.1.-). Catalysed by O-succinylhomoserine sulfhydrylase: MZO21_07005.
* L-Cysteine <=> Pyruvate. L-Cysteine + H2O <=> Hydrogen sulfide + Pyruvate + Ammonia (R00782, EC 4.4.1.13). Catalysed by cysteine-S-conjugate beta-lyase: MZO21_01650.
* 3-Sulfino-L-alanine => 3-Sulfinylpyruvate. 3-Sulfino-L-alanine + 2-Oxoglutarate <=> 3-Sulfinylpyruvate + L-Glutamate (R02619, EC 2.6.1.1). Catalysed by aspartate aminotransferase: MZO21_04965.
* Mercaptopyruvate => Pyruvate. Mercaptopyruvate + Thioredoxin <=> Hydrogen sulfide + Pyruvate + Thioredoxin disulfide (R03105, EC 2.8.1.2). Catalysed by thiosulfate/3-mercaptopyruvate sulfurtransferase: MZO21_00410.
* L-Cysteine <=> Mercaptopyruvate. L-Cysteine + 2-Oxoglutarate <=> Mercaptopyruvate + Glutamate (R00896, EC 2.6.1.1). Catalysed by aspartate aminotransferase: MZO21_04965.
* L-Cysteate <=> 3-Sulfopyruvate. L-Cysteate + 2-Oxoglutarate <=> 3-Sulfopyruvate + L-Glutamate (R02433, EC 2.6.1.1). Catalysed by aspartate aminotransferase: MZO21_04965.
* L-Cystine => Thiocysteine. L-Cystine + H2O <=> Pyruvate + Ammonia + Thiocysteine (R02408, EC 4.4.1.13). Catalysed by cysteine-S-conjugate beta-lyase: MZO21_01650.
* O-Phospho-L-serine <=> 3-Phosphonooxypyruvate. O-Phospho-L-serine + 2-Oxoglutarate <=> 3-Phosphonooxypyruvate + L-Glutamate (R04173, EC 2.6.1.52). Catalysed by phosphoserine aminotransferase: serC (MZO21_08515).
* 3-Phosphonooxypyruvate <=> 3-Phospho-D-glycerate. 3-Phospho-D-glycerate + NAD+ <=> 3-Phosphonooxypyruvate + NADH + H+ (R01513, EC 1.1.1.95). Catalysed by D-3-phosphoglycerate dehydrogenase / 2-oxoglutarate reductase: serA (MZO21_01380).
* O-Phospho-L-serine => L-Cysteine. O-Phospho-L-serine + Hydrogen sulfide <=> L-Cysteine + Orthophosphate (R07274, EC 2.5.1.47). Catalysed by cysteine synthase: cysK.
* O-Acetyl-L-serine => S-Sulfo-L-cysteine. O-Acetyl-L-serine + Thiosulfate <=> S-Sulfo-L-cysteine + Acetate (R03132, EC 2.5.1.144). Catalysed by S-sulfo-L-cysteine synthase (O-acetyl-L-serine-dependent): cysM (MZO21_10500).
* (2R)-3-Sulfolactate <=> 3-Sulfopyruvate. (2R)-3-Sulfolactate + NAD+ <=> 3-Sulfopyruvate + NADH + H+ (R07136, EC 1.1.1.37). Catalysed by malate dehydrogenase: MZO21_02160.

Name of this pathway: Cysteine and methionine metabolism - Acinetobacter portensis
KEGG pathway apot00270
Class: Metabolism > Amino acid metabolism

Modules complete in this genome
* Cysteine biosynthesis, serine => cysteine (M00021)
